MapMan bin: Coenzyme metabolism > FMN/FAD biosynthesis > pyrimidine deaminase (PyrD)
Species: Prasinoderma coloniale
Database: MapMan bin assignment (PLAZA 5.0)
Identifier: 7.10.4
Parent bin: Coenzyme metabolism > FMN/FAD biosynthesis

Genes assigned to this bin (1):
- PRCOL_00002917
